# Dorso-ventral axis formation - Ischnura elegans (blue-tailed damselfly)
KEGG pathway iel04320
Organism: Ischnura elegans (blue-tailed damselfly) (Eukaryotes > Animals > Insects > other Insecta)
Genes are placed on KEGG's reference pathway by orthology. The organism may not use every step.
Class: Organismal Systems > Development and regeneration

[Interactions and regulation (reference wiring, genes placed by orthology)]
* aos inhibits Egfr.
* Egfr activates drk.
* LOC124153989 binds drk.
* Ras85D binds drk.
* Ras85D activates Raf.
* Raf phosphorylates Dsor1.
* Dsor1 phosphorylates rl.

[Genes]
* Egfr (124167060): epidermal growth factor receptor isoform X1 [K04361; EC 2.7.10.1]
* drk (124171870): growth factor receptor-bound protein 2 [K04364]
* LOC124153989 (124153989): protein son of sevenless-like [K03099]
* Ras85D (124157982): GTPase HRas [K07827]
* Raf (124171889): serine/threonine-protein kinase B-raf isoform X1 [K04365; EC 2.7.11.1]
* Dsor1 (124166391): dual specificity mitogen-activated protein kinase kinase dSOR1 isoform X1 [K04368; EC 2.7.12.2]
* rl (124159264): mitogen-activated protein kinase 1 [K04371; EC 2.7.11.24]
* aos (124166887): protein giant-lens [K02104]
* N (124166048): neurogenic locus Notch protein [K02599]
* egh (124161851): beta-1,4-mannosyltransferase egh [K02359; EC 2.4.1.-]
* 124155636: cytoplasmic polyadenylation element-binding protein 3-like isoform X1 [K02602]
* orb (124159796): cytoplasmic polyadenylation element-binding protein 1 [K02602]
* aub (124165114): piwi-like protein Siwi [K02156]
* AGO3 (124165233): piwi-like protein Ago3 [K02156]
* 124163896: piwi-like protein Siwi isoform X1 [K02156]
* sqd (124161202): RNA-binding protein squid isoform X1 [K03102]
* spir (124156330): protein spire homolog 1 isoform X1 [K02098]
